Sulfur metabolism in Corynebacterium kroppenstedtii DNF00591
Subsystem of AGORA2 Corynebacterium kroppenstedtii DNF00591, a genome-scale metabolic model of Corynebacterium kroppenstedtii DNF00591, version 2.01. It holds 5 reactions and 6 genes.

reaction | equation | compartment | EC | gene rule | PMID
FXXRDO: Sulfite reductase (ferredoxin) | 3 Oxidized ferredoxin + 3 H2O + Hydrogen sulfide <-> 3 Reduced ferredoxin + 2 H+ + Sulfite | cytosol | 1.8.7.1 | Corynebacterium_kroppenstedtii_DNF00591__.RAST.CDS.862 | -
SULR: sulfite reductase (NADPH2) | 3 H2O + Hydrogen sulfide + 3 NADP+ <-> 5 H+ + 3 NADPH + Sulfite | cytosol | 1.8.2.2 | unknown gene and Corynebacterium_kroppenstedtii_DNF00591__.RAST.CDS.2033 | -
SADT2: Sulfate adenyltransferase | ATP + GTP + H2O + sulfate -> 5-adenylyl sulfate(2-) + GDP + phosphate + Diphosphate | cytosol | 2.7.7.4 | Corynebacterium_kroppenstedtii_DNF00591__.RAST.CDS.859 and Corynebacterium_kroppenstedtii_DNF00591__.RAST.CDS.858 | -
PAAMOR: AMP,sulfite:thioredoxin-disulfide oxidoreductase(adenosine-5-phosphosulfate-forming) | H2O + Phosphoadenosine phosphosulfate + Reduced thioredoxin -> AMP + 2 H+ + phosphate + Sulfite + Oxidized thioredoxin | cytosol | 1.8.4.10 | Corynebacterium_kroppenstedtii_DNF00591__.RAST.CDS.860 and Corynebacterium_kroppenstedtii_DNF00591__.RAST.CDS.860 | -
TRDRr: Thioredoxin reductase (EC 1.8.1.9) | H+ + NADPH + Oxidized thioredoxin <-> NADP+ + Reduced thioredoxin | cytosol | 1.8.1.9 | Corynebacterium_kroppenstedtii_DNF00591__.RAST.CDS.1880 | -